Organism: Maribacter algicola. Proteins placed by automatic annotation (unreviewed entries).

Member: tRNA-guanosine(34) preQ1 transglycosylase (EC 2.4.2.29). Genes: tgt (DZC72_17115, A0A426RET5)
  7-aminomethyl-7-carbaguanine + guanosine(34) in tRNA = 7-aminomethyl-7-carbaguanosine(34) in tRNA + guanine [RHEA:24104]
Member: S-adenosylmethionine:tRNA ribosyltransferase-isomerase (EC 2.4.99.17). Genes: queA (DZC72_16040, A0A3R8RKT0)
  7-aminomethyl-7-carbaguanosine(34) in tRNA + S-adenosyl-L-methionine = epoxyqueuosine(34) in tRNA + adenine + L-methionine + 2 H(+) [RHEA:32155]
Member: epoxyqueuosine reductase (EC 1.17.99.6). Genes: queG (DZC72_01995, A0A426RK93)
  epoxyqueuosine(34) in tRNA + AH2 = queuosine(34) in tRNA + A + H2O [RHEA:32159]

Pathway: tRNA-queuosine biosynthesis (trna modification) in Maribacter algicola.
